One subsystem of EMBL GEMs Lysobacter arseniciresistens ZS79, a genome-scale metabolic model of Lysobacter arseniciresistens ZS79: 106 reactions and 27 genes.
The model file names no subsystems; reactions are grouped by the subsystem or pathway that their identifiers have in BiGG, VMH, KEGG or MetaCyc, so a group may be only a fragment of its pathway.

1. 1,2 diacylglycerol transport via flipping (periplasm to cytoplasm, n-C14:1)
   1,2-Diacyl-sn-glycerol (ditetradec-7-enoyl, n-C14:1) [periplasm] -> 1,2-Diacyl-sn-glycerol (ditetradec-7-enoyl, n-C14:1) [cytosol]

2. 1,2 diacylglycerol transport via flipping (periplasm to cytoplasm, n-C16:1)
   1,2-Diacyl-sn-glycerol (dihexadec-9-enoyl, n-C16:1) [periplasm] -> 1,2-Diacyl-sn-glycerol (dihexadec-9-enoyl, n-C16:1) [cytosol]

3. 2-Acyl-sn-glycero-3-phosphoethanolamine (n-C12:0) transporter via facilitated diffusion (periplasm)
   2-Acyl-sn-glycero-3-phosphoethanolamine (n-C12:0) [periplasm] -> 2-Acyl-sn-glycero-3-phosphoethanolamine (n-C12:0) [cytosol]

4. 2-Acyl-sn-glycero-3-phosphoethanolamine (n-C14:0) transporter via facilitated diffusion (periplasm)
   2-Acyl-sn-glycero-3-phosphoethanolamine (n-C14:0) [periplasm] -> 2-Acyl-sn-glycero-3-phosphoethanolamine (n-C14:0) [cytosol]

5. 2-Acyl-sn-glycero-3-phosphoethanolamine (n-C14:1) transporter via facilitated diffusion (periplasm)
   2-Acyl-sn-glycero-3-phosphoethanolamine (n-C14:1) [periplasm] -> 2-Acyl-sn-glycero-3-phosphoethanolamine (n-C14:1) [cytosol]

6. 2-Acyl-sn-glycero-3-phosphoethanolamine (n-C16:0) transporter via facilitated diffusion (periplasm)
   2-Acyl-sn-glycero-3-phosphoethanolamine (n-C16:0) [periplasm] -> 2-Acyl-sn-glycero-3-phosphoethanolamine (n-C16:0) [cytosol]

7. 2-Acyl-sn-glycero-3-phosphoethanolamine (n-C16:1) transporter via facilitated diffusion (periplasm)
   2-Acyl-sn-glycero-3-phosphoethanolamine (n-C16:1) [periplasm] -> 2-Acyl-sn-glycero-3-phosphoethanolamine (n-C16:1) [cytosol]

8. 2-Acyl-sn-glycero-3-phosphoethanolamine (n-C18:0) transporter via facilitated diffusion (periplasm)
   2-Acyl-sn-glycero-3-phosphoethanolamine (n-C18:0) [periplasm] -> 2-Acyl-sn-glycero-3-phosphoethanolamine (n-C18:0) [cytosol]

9. 2-Acyl-sn-glycero-3-phosphoethanolamine (n-C18:1) transporter via facilitated diffusion (periplasm)
   2-Acyl-sn-glycero-3-phosphoethanolamine (n-C18:1) [periplasm] -> 2-Acyl-sn-glycero-3-phosphoethanolamine (n-C18:1) [cytosol]

10. 2-Acyl-sn-glycero-3-phosphoglycerol (n-C12:0) transporter via facilitated diffusion (periplasm)
   2-Acyl-sn-glycero-3-phosphoglycerol (n-C12:0) [periplasm] -> 2-Acyl-sn-glycero-3-phosphoglycerol (n-C12:0) [cytosol]

11. 2-Acyl-sn-glycero-3-phosphoglycerol (n-C14:0) transporter via facilitated diffusion (periplasm)
   2-Acyl-sn-glycero-3-phosphoglycerol (n-C14:0) [periplasm] -> 2-Acyl-sn-glycero-3-phosphoglycerol (n-C14:0) [cytosol]

12. 2-Acyl-sn-glycero-3-phosphoglycerol (n-C14:1) transporter via facilitated diffusion (periplasm)
   2-Acyl-sn-glycero-3-phosphoglycerol (n-C14:1) [periplasm] -> 2-Acyl-sn-glycero-3-phosphoglycerol (n-C14:1) [cytosol]

13. 2-Acyl-sn-glycero-3-phosphoglycerol (n-C16:0) transporter via facilitated diffusion (periplasm)
   2-Acyl-sn-glycero-3-phosphoglycerol (n-C16:0) [periplasm] -> 2-Acyl-sn-glycero-3-phosphoglycerol (n-C16:0) [cytosol]

14. 2-Acyl-sn-glycero-3-phosphoglycerol (n-C16:1) transporter via facilitated diffusion (periplasm)
   2-Acyl-sn-glycero-3-phosphoglycerol (n-C16:1) [periplasm] -> 2-Acyl-sn-glycero-3-phosphoglycerol (n-C16:1) [cytosol]

15. 2-Acyl-sn-glycero-3-phosphoglycerol (n-C18:0) transporter via facilitated diffusion (periplasm)
   2-Acyl-sn-glycero-3-phosphoglycerol (n-C18:0) [periplasm] -> 2-Acyl-sn-glycero-3-phosphoglycerol (n-C18:0) [cytosol]

16. 2-Acyl-sn-glycero-3-phosphoglycerol (n-C18:1) transporter via facilitated diffusion (periplasm)
   2-Acyl-sn-glycero-3-phosphoglycerol (n-C18:1) [periplasm] -> 2-Acyl-sn-glycero-3-phosphoglycerol (n-C18:1) [cytosol]

17. 3,4DHBZ1t LPAREN pp RPAREN
   H+ [periplasm] + 3,4-Dihydroxybenzoate [periplasm] <-> H+ [cytosol] + 3,4-Dihydroxybenzoate [cytosol]
   Genes: WP_036212361.1

18. 3OXOADPt LPAREN pp RPAREN
   H+ [periplasm] + 3-Oxoadipate [periplasm] <-> H+ [cytosol] + 3-Oxoadipate [cytosol]

19. 4-hydroxybenzoaldehyde transport in via proton symport  (periplasm)
   H+ [periplasm] + 4-Hydroxybenzaldehyde [periplasm] -> H+ [cytosol] + 4-Hydroxybenzaldehyde [cytosol]

20. L-alanine transport in via sodium symport (periplasm)
   L-Alanine [periplasm] + Sodium [periplasm] -> L-Alanine [cytosol] + Sodium [cytosol]
   Genes: WP_052101372.1

21. Arginine/agmatine antiport (periplasm)
   Agmatine [cytosol] + L-Arginine [periplasm] <-> L-Arginine [cytosol] + Agmatine [periplasm]
   Genes: WP_052100932.1

22. Arsenite transporter via sodium antiport (periplasm)
   Arsenite [cytosol] + Sodium [periplasm] -> Sodium [cytosol] + Arsenite [periplasm]
   Genes: WP_052100893.1

23. Arsenite efflux via ATP hydrolysis (periplasm), EC 3.6.3.16
   Arsenite [cytosol] + ATP [cytosol] + H2O [cytosol] -> ADP [cytosol] + H+ [cytosol] + Phosphate [cytosol] + Arsenite [periplasm]
   Genes: WP_036211272.1

24. L-aspartate transport in via proton symport (periplasm)
   L-Aspartate [periplasm] + H+ [periplasm] -> L-Aspartate [cytosol] + H+ [cytosol]
   Genes: WP_036211397.1

25. Benzaldehyde transport in via proton symport (periplasm)
   H+ [periplasm] + Benzaldehyde [periplasm] -> H+ [cytosol] + Benzaldehyde [cytosol]

26. Lysine/Cadaverine antiporter (periplasm)
   1,5-Diaminopentane [cytosol] + H+ [periplasm] + L-Lysine [periplasm] -> H+ [cytosol] + L-Lysine [cytosol] + 1,5-Diaminopentane [periplasm]
   Genes: WP_052100932.1

27. Cadmium (Cd+2) transport out via proton antiport (periplasm)
   Cadmium [cytosol] + H+ [periplasm] + Potassium [periplasm] -> H+ [cytosol] + Potassium [cytosol] + Cadmium [periplasm]
   Genes: WP_036209406.1 and WP_036211287.1 and WP_081974899.1 and WP_081974901.1

28. L-Cysteinylglycine (Cys-Gly) transport via ABC system (periplasm)
   ATP [cytosol] + H2O [cytosol] + Cys-Gly [periplasm] -> ADP [cytosol] + Cys-Gly [cytosol] + H+ [cytosol] + Phosphate [cytosol]

29. Choline transport via proton symport (periplasm)
   Choline [periplasm] + H+ [periplasm] -> Choline [cytosol] + H+ [cytosol]
   Genes: WP_036209627.1

30. CO2 transporter via diffusion (periplasm)
   CO2 [periplasm] <-> CO2 [cytosol]
   Genes: none (spontaneous)

31. Cobalt transport out via proton antiporter (periplasm)
   Co2+ [cytosol] + H+ [periplasm] + Potassium [periplasm] -> H+ [cytosol] + Potassium [cytosol] + Co2+ [periplasm]
   Genes: WP_036209406.1 and WP_036211287.1 and WP_081974899.1 and WP_081974901.1

32. D-alanine transport in via proton symport (periplasm)
   D-Alanine [periplasm] + H+ [periplasm] -> D-Alanine [cytosol] + H+ [cytosol]

33. Ethanol reversible transport via diffusion (periplasm)
   Ethanol [periplasm] <-> Ethanol [cytosol]
   Genes: none (spontaneous)

34. Formaldehyde transport via diffusion (periplasm)
   Formaldehyde [periplasm] <-> Formaldehyde [cytosol]
   Genes: none (spontaneous)

35. Iron (III) transport via ABC system (GTP) (periplasm)
   GTP [cytosol] + H2O [cytosol] + Fe3+ [periplasm] -> Fe3+ [cytosol] + GDP [cytosol] + H+ [cytosol] + Phosphate [cytosol]
   Genes: WP_052101251.1

36. Enterochelin transport (secretion)
   Enterochelin [cytosol] + H+ [periplasm] -> H+ [cytosol] + Enterochelin [periplasm]
   Genes: WP_036211709.1

37. D-glucuronate transport via proton symport, reversible (periplasm)
   D-Glucuronate [periplasm] + H+ [periplasm] <-> D-Glucuronate [cytosol] + H+ [cytosol]

38. L-glutamate transport via proton symport, reversible (periplasm)
   L-Glutamate [periplasm] + H+ [periplasm] <-> L-Glutamate [cytosol] + H+ [cytosol]
   Genes: WP_036211397.1

39. Glycerol-3-phosphate : phosphate antiporter (periplasm)
   Phosphate [cytosol] + Glycerol 3-phosphate [periplasm] -> Glycerol 3-phosphate [cytosol] + Phosphate [periplasm]

40. Glycerol transport via channel (periplasm)
   Glycerol [cytosol] <-> Glycerol [periplasm]
   Genes: none (spontaneous)

41. Glycine transport in via sodium symport (periplasm)
   Glycine [periplasm] + Sodium [periplasm] -> Glycine [cytosol] + Sodium [cytosol]
   Genes: WP_052101372.1

42. Glutathione export via ABC system (cytoplasm to periplasm)
   ATP [cytosol] + Reduced glutathione [cytosol] + H2O [cytosol] -> ADP [cytosol] + H+ [cytosol] + Phosphate [cytosol] + Reduced glutathione [periplasm]

43. H2O transport via diffusion (periplasm)
   H2O [periplasm] <-> H2O [cytosol]
   Genes: none (spontaneous)

44. Hydrogen transport diffusion (periplasm)
   H2 [periplasm] <-> H2 [cytosol]
   Genes: none (spontaneous)

45. Hexanoate transport via proton symport, reversible (periplasm)
   H+ [periplasm] + Hexanoate (n-C6:0) [periplasm] <-> H+ [cytosol] + Hexanoate (n-C6:0) [cytosol]

46. L-isoleucine reversible transport via proton symport (periplasm)
   H+ [periplasm] + L-Isoleucine [periplasm] <-> H+ [cytosol] + L-Isoleucine [cytosol]

47. Na+/myo-inositol symporter (periplasm)
   Myo-Inositol [periplasm] + Sodium [periplasm] -> Myo-Inositol [cytosol] + Sodium [cytosol]
   Genes: WP_036213280.1

48. KDO(2)-lipid IV A transport via ABC system (periplasm)
   ATP [cytosol] + H2O [cytosol] + KDO(2)-lipid IV(A) [cytosol] -> ADP [cytosol] + H+ [cytosol] + Phosphate [cytosol] + KDO(2)-lipid IV(A) [periplasm]
   Genes: WP_036206248.1 or WP_036207255.1

49. L-leucine reversible transport via proton symport (periplasm)
   H+ [periplasm] + L-Leucine [periplasm] <-> H+ [cytosol] + L-Leucine [cytosol]

50. Methanol reversible transport via diffusion (periplasm)
   Methanol [periplasm] <-> Methanol [cytosol]
   Genes: none (spontaneous)

51. Nickel transport out via antiport (periplasm)
   Nickel [cytosol] + H+ [periplasm] + Potassium [periplasm] -> H+ [cytosol] + Potassium [cytosol] + Nickel [periplasm]
   Genes: WP_036209406.1 and WP_036211287.1 and WP_081974899.1 and WP_081974901.1

52. Phosphatidate transport via ABC system (n-C12:0, periplasm)
   ATP [cytosol] + H2O [cytosol] + 1,2-didodecanoyl-sn-glycerol 3-phosphate [cytosol] -> ADP [cytosol] + H+ [cytosol] + Phosphate [cytosol] + 1,2-didodecanoyl-sn-glycerol 3-phosphate [periplasm]
   Genes: WP_036206248.1 or WP_036207255.1

53. Phosphatidate transport via ABC system (n-C14:0, periplasm)
   ATP [cytosol] + H2O [cytosol] + 1,2-ditetradecanoyl-sn-glycerol 3-phosphate [cytosol] -> ADP [cytosol] + H+ [cytosol] + Phosphate [cytosol] + 1,2-ditetradecanoyl-sn-glycerol 3-phosphate [periplasm]
   Genes: WP_036206248.1 or WP_036207255.1

54. Phosphatidate transport via ABC system (n-C14:1, periplasm)
   ATP [cytosol] + H2O [cytosol] + 1,2-ditetradec-7-enoyl-sn-glycerol 3-phosphate [cytosol] -> ADP [cytosol] + H+ [cytosol] + Phosphate [cytosol] + 1,2-ditetradec-7-enoyl-sn-glycerol 3-phosphate [periplasm]
   Genes: WP_036206248.1 or WP_036207255.1

55. Phosphatidate transport via ABC system (n-C16:0, periplasm)
   ATP [cytosol] + H2O [cytosol] + 1,2-dihexadecanoyl-sn-glycerol 3-phosphate [cytosol] -> ADP [cytosol] + H+ [cytosol] + Phosphate [cytosol] + 1,2-dihexadecanoyl-sn-glycerol 3-phosphate [periplasm]
   Genes: WP_036206248.1 or WP_036207255.1

56. Phosphatidate transport via ABC system (n-C16:1, periplasm)
   ATP [cytosol] + H2O [cytosol] + 1,2-dihexadec-9-enoyl-sn-glycerol 3-phosphate [cytosol] -> ADP [cytosol] + H+ [cytosol] + Phosphate [cytosol] + 1,2-dihexadec-9-enoyl-sn-glycerol 3-phosphate [periplasm]
   Genes: WP_036206248.1 or WP_036207255.1

57. Phosphatidate transport via ABC system (n-C18:0, periplasm)
   ATP [cytosol] + H2O [cytosol] + 1,2-dioctadecanoyl-sn-glycerol 3-phosphate [cytosol] -> ADP [cytosol] + H+ [cytosol] + Phosphate [cytosol] + 1,2-dioctadecanoyl-sn-glycerol 3-phosphate [periplasm]
   Genes: WP_036206248.1 or WP_036207255.1

58. Phosphatidate transport via ABC system (n-C18:1, periplasm)
   ATP [cytosol] + H2O [cytosol] + 1,2-dioctadec-11-enoyl-sn-glycerol 3-phosphate [cytosol] -> ADP [cytosol] + H+ [cytosol] + Phosphate [cytosol] + 1,2-dioctadec-11-enoyl-sn-glycerol 3-phosphate [periplasm]
   Genes: WP_036206248.1 or WP_036207255.1

59. Phosphatidylethanolamine transport via ABC system (n-C12:0, periplasm)
   ATP [cytosol] + H2O [cytosol] + Phosphatidylethanolamine (didodecanoyl, n-C12:0) [cytosol] -> ADP [cytosol] + H+ [cytosol] + Phosphate [cytosol] + Phosphatidylethanolamine (didodecanoyl, n-C12:0) [periplasm]
   Genes: WP_036206248.1 or WP_036207255.1 or WP_036207981.1

60. Phosphatidylethanolamine transport via ABC system (n-C14:0, periplasm)
   ATP [cytosol] + H2O [cytosol] + Phosphatidylethanolamine (ditetradecanoyl, n-C14:0) [cytosol] -> ADP [cytosol] + H+ [cytosol] + Phosphate [cytosol] + Phosphatidylethanolamine (ditetradecanoyl, n-C14:0) [periplasm]
   Genes: WP_036206248.1 or WP_036207255.1

61. Phosphatidylethanolamine transport via ABC system (n-C14:1, periplasm)
   ATP [cytosol] + H2O [cytosol] + Phosphatidylethanolamine (ditetradec-7-enoyl, n-C14:1) [cytosol] -> ADP [cytosol] + H+ [cytosol] + Phosphate [cytosol] + Phosphatidylethanolamine (ditetradec-7-enoyl, n-C14:1) [periplasm]
   Genes: WP_036206248.1 or WP_036207255.1

62. Phosphatidylethanolamine transport via ABC system (n-C16:0, periplasm)
   ATP [cytosol] + H2O [cytosol] + Phosphatidylethanolamine (dihexadecanoyl, n-C16:0) [cytosol] -> ADP [cytosol] + H+ [cytosol] + Phosphate [cytosol] + Phosphatidylethanolamine (dihexadecanoyl, n-C16:0) [periplasm]
   Genes: WP_036206248.1 or WP_036207255.1 or WP_036207981.1

63. Phosphatidylethanolamine transport via ABC system (n-C16:1, periplasm)
   ATP [cytosol] + H2O [cytosol] + Phosphatidylethanolamine (dihexadec-9enoyl, n-C16:1) [cytosol] -> ADP [cytosol] + H+ [cytosol] + Phosphate [cytosol] + Phosphatidylethanolamine (dihexadec-9enoyl, n-C16:1) [periplasm]
   Genes: WP_036206248.1 or WP_036207255.1 or WP_036207981.1

64. Phosphatidylethanolamine transport via ABC system (n-C18:0, periplasm)
   ATP [cytosol] + H2O [cytosol] + Phosphatidylethanolamine (dioctadecanoyl, n-C18:0) [cytosol] -> ADP [cytosol] + H+ [cytosol] + Phosphate [cytosol] + Phosphatidylethanolamine (dioctadecanoyl, n-C18:0) [periplasm]
   Genes: WP_036206248.1 or WP_036207255.1 or WP_036207981.1

65. Phosphatidylethanolamine transport via ABC system (n-C18:1, periplasm)
   ATP [cytosol] + H2O [cytosol] + Phosphatidylethanolamine (dioctadec-11-enoyl, n-C18:1) [cytosol] -> ADP [cytosol] + H+ [cytosol] + Phosphate [cytosol] + Phosphatidylethanolamine (dioctadec-11-enoyl, n-C18:1) [periplasm]
   Genes: WP_036206248.1 or WP_036207255.1 or WP_036207981.1

66. Phosphatidylglycerol transport via ABC system (n-C12:0, periplasm)
   ATP [cytosol] + H2O [cytosol] + Phosphatidylglycerol (didodecanoyl, n-C12:0) [cytosol] -> ADP [cytosol] + H+ [cytosol] + Phosphate [cytosol] + Phosphatidylglycerol (didodecanoyl, n-C12:0) [periplasm]
   Genes: WP_036206248.1 or WP_036207255.1

67. Phosphatidylglycerol transport via ABC system (n-C14:0, periplasm)
   ATP [cytosol] + H2O [cytosol] + Phosphatidylglycerol (ditetradecanoyl, n-C14:0) [cytosol] -> ADP [cytosol] + H+ [cytosol] + Phosphate [cytosol] + Phosphatidylglycerol (ditetradecanoyl, n-C14:0) [periplasm]
   Genes: WP_036206248.1 or WP_036207255.1

68. Phosphatidylglycerol transport via ABC system (n-C14:1, periplasm)
   ATP [cytosol] + H2O [cytosol] + Phosphatidylglycerol (ditetradec-7-enoyl, n-C14:1) [cytosol] -> ADP [cytosol] + H+ [cytosol] + Phosphate [cytosol] + Phosphatidylglycerol (ditetradec-7-enoyl, n-C14:1) [periplasm]
   Genes: WP_036206248.1 or WP_036207255.1

69. Phosphatidylglycerol transport via ABC system (n-C16:0, periplasm)
   ATP [cytosol] + H2O [cytosol] + Phosphatidylglycerol (dihexadecanoyl, n-C16:0) [cytosol] -> ADP [cytosol] + H+ [cytosol] + Phosphate [cytosol] + Phosphatidylglycerol (dihexadecanoyl, n-C16:0) [periplasm]
   Genes: WP_036206248.1 or WP_036207255.1

70. Phosphatidylglycerol transport via ABC system (n-C16:1, periplasm)
   ATP [cytosol] + H2O [cytosol] + Phosphatidylglycerol (dihexadec-9-enoyl, n-C16:1) [cytosol] -> ADP [cytosol] + H+ [cytosol] + Phosphate [cytosol] + Phosphatidylglycerol (dihexadec-9-enoyl, n-C16:1) [periplasm]
   Genes: WP_036206248.1 or WP_036207255.1

71. Phosphatidylglycerol transport via ABC system (n-C18:0, periplasm)
   ATP [cytosol] + H2O [cytosol] + Phosphatidylglycerol (dioctadecanoyl, n-C18:0) [cytosol] -> ADP [cytosol] + H+ [cytosol] + Phosphate [cytosol] + Phosphatidylglycerol (dioctadecanoyl, n-C18:0) [periplasm]
   Genes: WP_036206248.1 or WP_036207255.1

72. Phosphatidylglycerol transport via ABC system (n-C18:1, periplasm)
   ATP [cytosol] + H2O [cytosol] + Phosphatidylglycerol (dioctadec-11-enoyl, n-C18:1) [cytosol] -> ADP [cytosol] + H+ [cytosol] + Phosphate [cytosol] + Phosphatidylglycerol (dioctadec-11-enoyl, n-C18:1) [periplasm]
   Genes: WP_036206248.1 or WP_036207255.1

73. Phosphatidylglycerophosphate transport via ABC system (n-C12:0, periplasm)
   ATP [cytosol] + H2O [cytosol] + Phosphatidylglycerophosphate (didodecanoyl, n-C12:0) [cytosol] -> ADP [cytosol] + H+ [cytosol] + Phosphate [cytosol] + Phosphatidylglycerophosphate (didodecanoyl, n-C12:0) [periplasm]
   Genes: WP_036206248.1 or WP_036207255.1 or WP_036207981.1

74. Phosphatidylglycerophosphate transport via ABC system (n-C14:0, periplasm)
   ATP [cytosol] + H2O [cytosol] + Phosphatidylglycerophosphate (ditetradecanoyl, n-C14:0) [cytosol] -> ADP [cytosol] + H+ [cytosol] + Phosphate [cytosol] + Phosphatidylglycerophosphate (ditetradecanoyl, n-C14:0) [periplasm]
   Genes: WP_036206248.1 or WP_036207255.1

75. Phosphatidylglycerophosphate transport via ABC system (n-C14:1, periplasm)
   ATP [cytosol] + H2O [cytosol] + Phosphatidylglycerophosphate (ditetradec-7-enoyl, n-C14:1) [cytosol] -> ADP [cytosol] + H+ [cytosol] + Phosphate [cytosol] + Phosphatidylglycerophosphate (ditetradec-7-enoyl, n-C14:1) [periplasm]
   Genes: WP_036206248.1 or WP_036207255.1

76. Phosphatidylglycerophosphate transport via ABC system (n-C16:0, periplasm)
   ATP [cytosol] + H2O [cytosol] + Phosphatidylglycerophosphate (dihexadecanoyl, n-C16:0) [cytosol] -> ADP [cytosol] + H+ [cytosol] + Phosphate [cytosol] + Phosphatidylglycerophosphate (dihexadecanoyl, n-C16:0) [periplasm]
   Genes: WP_036206248.1 or WP_036207255.1 or WP_036207981.1

77. Phosphatidylglycerophosphate transport via ABC system (n-C16:1, periplasm)
   ATP [cytosol] + H2O [cytosol] + Phosphatidylglycerophosphate (dihexadec-9-enoyl, n-C16:1) [cytosol] -> ADP [cytosol] + H+ [cytosol] + Phosphate [cytosol] + Phosphatidylglycerophosphate (dihexadec-9-enoyl, n-C16:1) [periplasm]
   Genes: WP_036206248.1 or WP_036207255.1 or WP_036207981.1

78. Phosphatidylglycerophosphate transport via ABC system (n-C18:0, periplasm)
   ATP [cytosol] + H2O [cytosol] + Phosphatidylglycerophosphate (dioctadecanoyl, n-C18:0) [cytosol] -> ADP [cytosol] + H+ [cytosol] + Phosphate [cytosol] + Phosphatidylglycerophosphate (dioctadecanoyl, n-C18:0) [periplasm]
   Genes: WP_036206248.1 or WP_036207255.1 or WP_036207981.1

79. Phosphatidylglycerophosphate transport via ABC system (n-C18:1, periplasm)
   ATP [cytosol] + H2O [cytosol] + Phosphatidylglycerophosphate (dioctadec-11-enoyl, n-C18:1) [cytosol] -> ADP [cytosol] + H+ [cytosol] + Phosphate [cytosol] + Phosphatidylglycerophosphate (dioctadec-11-enoyl, n-C18:1) [periplasm]
   Genes: WP_036206248.1 or WP_036207255.1 or WP_036207981.1

80. Inorganic diphosphatase (one proton translocation) (periplasm), EC 3.6.1.1
   H2O [cytosol] + Diphosphate [cytosol] -> 2 Phosphate [cytosol] + H+ [periplasm]
   Genes: WP_036212419.1

81. Na+/Propionate symporter (periplasm)
   Sodium [periplasm] + Propionate (n-C3:0) [periplasm] -> Sodium [cytosol] + Propionate (n-C3:0) [cytosol]
   Genes: WP_036208841.1

82. L-proline reversible transport via proton symport (periplasm)
   H+ [periplasm] + L-Proline [periplasm] <-> H+ [cytosol] + L-Proline [cytosol]

83. Na+/Proline-L symporter (periplasm)
   Sodium [periplasm] + L-Proline [periplasm] -> Sodium [cytosol] + L-Proline [cytosol]
   Genes: WP_036208841.1

84. Salmochelin S4 transport via ABC system periplasm
   ATP [cytosol] + H2O [cytosol] + Salmochelin-S4 [cytosol] -> ADP [cytosol] + H+ [cytosol] + Phosphate [cytosol] + Salmochelin-S4 [periplasm]

85. L-serine reversible transport via proton symport (periplasm)
   H+ [periplasm] + L-Serine [periplasm] <-> H+ [cytosol] + L-Serine [cytosol]

86. L-serine via sodium symport (periplasm)
   Sodium [periplasm] + L-Serine [periplasm] -> Sodium [cytosol] + L-Serine [cytosol]
   Genes: WP_036213348.1

87. D Tartrate facilitated transport periplasm
   D-tartrate [periplasm] <-> D-tartrate [cytosol]

88. L-threonine reversible transport via proton symport (periplasm)
   H+ [periplasm] + L-Threonine [periplasm] <-> H+ [cytosol] + L-Threonine [cytosol]

89. L-threonine  via sodium symport (periplasm)
   Sodium [periplasm] + L-Threonine [periplasm] -> Sodium [cytosol] + L-Threonine [cytosol]
   Genes: WP_036213348.1

90. UHBZ1t LPAREN pp RPAREN
   H+ [periplasm] + 4-Hydroxybenzoate [periplasm] <-> 4-Hydroxybenzoate [cytosol] + H+ [cytosol]
   Genes: WP_036212361.1

91. L-valine transport via ABC system (periplasm)
   ATP [cytosol] + H2O [cytosol] + L-Valine [periplasm] -> ADP [cytosol] + H+ [cytosol] + Phosphate [cytosol] + L-Valine [cytosol]

92. Zinc transport out via antiport (periplasm)
   Zinc [cytosol] + H+ [periplasm] + Potassium [periplasm] -> H+ [cytosol] + Potassium [cytosol] + Zinc [periplasm]
   Genes: WP_036209406.1 and WP_036211287.1 and WP_081974899.1 and WP_081974901.1

93. L-arabinose transport via proton symport (periplasm)
   L-Arabinose [periplasm] + H+ [periplasm] <-> L-Arabinose [cytosol] + H+ [cytosol]

94. L-arabinose transport via proton antiport (periplasm)
   L-Arabinose [cytosol] + H+ [periplasm] -> H+ [cytosol] + L-Arabinose [periplasm]
   Genes: WP_081975004.1

95. Arsenate reversible transport via symport (periplasm)
   H+ [periplasm] + Arsenate [periplasm] <-> Arsenate [cytosol] + H+ [cytosol]
   Genes: WP_036207091.1

96. Arsenate transporter via sodium antiport (periplasm)
   Arsenate [cytosol] + Sodium [periplasm] -> Sodium [cytosol] + Arsenate [periplasm]
   Genes: WP_052100893.1

97. D-arabinose transport via proton symport (periplasm)
   H+ [periplasm] + D Arabinose [periplasm] -> H+ [cytosol] + D Arabinose [cytosol]
   Genes: WP_036211884.1

98. D-arabinose transport via proton antiport (periplasm)
   H+ [periplasm] + D Arabinose [cytosol] -> H+ [cytosol] + D Arabinose [periplasm]
   Genes: WP_081975004.1

99. Iron (II) transport via ABC system (GTP) (periplasm)
   GTP [cytosol] + H2O [cytosol] + Fe2+ [periplasm] -> Fe2+ [cytosol] + GDP [cytosol] + H+ [cytosol] + Phosphate [cytosol]
   Genes: WP_052101251.1

100. Iron(II) transport out via antiport (periplasm)
   Fe2+ [cytosol] + H+ [periplasm] + Potassium [periplasm] -> H+ [cytosol] + Potassium [cytosol] + Fe2+ [periplasm]
   Genes: WP_036209406.1 and WP_036211287.1 and WP_081974899.1 and WP_081974901.1

101. Indole transport via proton symport, irreversible (periplasm)
   H+ [cytosol] + Indole [cytosol] -> H+ [periplasm] + Indole [periplasm]
   Genes: WP_036206366.1 or (WP_036206366.1 and WP_052100859.1) or (WP_036206366.1 and WP_036209498.1 and WP_036212396.1) or (WP_036206366.1 and WP_036212396.1 and WP_052100859.1)

102. Indole transport via proton symport, reversible (periplasm)
   H+ [periplasm] + Indole [periplasm] <-> H+ [cytosol] + Indole [cytosol]

103. Lactose transport via proton aniport (periplasm)
   Lactose [cytosol] + H+ [periplasm] -> H+ [cytosol] + Lactose [periplasm]
   Genes: WP_081975004.1

104. Lactose transport via proton symport (periplasm)
   H+ [periplasm] + Lactose [periplasm] <-> H+ [cytosol] + Lactose [cytosol]

105. Melibiose transport in via symport (periplasm)
   H+ [periplasm] + Melibiose [periplasm] -> H+ [cytosol] + Melibiose [cytosol]

106. Melibiose transport in via antiport (periplasm)
   Melibiose [cytosol] + H+ [periplasm] -> H+ [cytosol] + Melibiose [periplasm]
   Genes: WP_081975004.1

Genes: WP_036212361.1, WP_052101372.1, WP_081975004.1, WP_052100932.1, WP_052100893.1, WP_036211272.1, WP_036207091.1, WP_036211397.1, WP_036209406.1, WP_036211287.1, WP_081974899.1, WP_081974901.1, WP_036209627.1, WP_036211884.1, WP_052101251.1, WP_036211709.1, WP_036206366.1, WP_052100859.1, WP_036209498.1, WP_036212396.1, WP_036213280.1, WP_036206248.1, WP_036207255.1, WP_036207981.1, WP_036212419.1, WP_036208841.1, WP_036213348.1

Subsystem: Transport, Inner Membrane